A KEGG organism pathway
Organism: Leisingera methylohalidivorans (Prokaryotes > Bacteria > Alphaproteobacteria > Leisingera)
Genes are placed on KEGG's reference pathway by orthology. The organism may not use every step.
Only part of this genome's gene assignments is listed here.

Reactions:
- Bromoxynil => 3,5-Dibromo-4-hydroxybenzamide. Bromoxynil + H2O <=> 3,5-Dibromo-4-hydroxybenzamide (R07780, EC 4.2.1.84). Catalysed by nitrile hydratase subunit alpha: METH_05510; nitrile hydratase subunit beta: METH_05515.
- 3-Fluoro-cis,cis-muconate <=> 4-Fluoromuconolactone (R08116, EC 5.5.1.1). Catalysed by muconate cycloisomerase: METH_13390.

Name of this pathway: Fluorobenzoate degradation - Leisingera methylohalidivorans
KEGG pathway lmd00364
Class: Metabolism > Xenobiotics biodegradation and metabolism
